One subsystem of EMBL GEMs Intrasporangium oryzae NRRL B 24470, a genome-scale metabolic model of Intrasporangium oryzae NRRL B 24470: 12 reactions and 1 gene.
The model file names no subsystems; reactions are grouped by the subsystem or pathway that their identifiers have in BiGG, VMH, KEGG or MetaCyc, so a group may be only a fragment of its pathway.

1. 4-hydroxybenzaldehyde transport via diffusion (extracellular to periplasm)
   4-Hydroxybenzaldehyde [extracellular space] <-> 4-Hydroxybenzaldehyde [periplasm]

2. Arsenate transporter (extracellular to periplasm)
   Arsenate [extracellular space] <-> Arsenate [periplasm]

3. Benzaldehyde transport via diffusion (Extra-organism to periplasm)
   Benzaldehyde [periplasm] <-> Benzaldehyde [extracellular space]

4. Benzoate transport via diffusion (extracellular to periplasm)
   Benzoate [extracellular space] <-> Benzoate [periplasm]

5. Deoxyadenosine transport via diffusion (extracellular to periplasm)
   Deoxyadenosine [extracellular space] <-> Deoxyadenosine [periplasm]

6. Deoxycytidine transport via diffusion (extracellular to periplasm)
   Deoxycytidine [extracellular space] <-> Deoxycytidine [periplasm]

7. Fatty acid (dodecanoate) transport via facilitated irreversible diffusion (extracellular to periplasm)
   Dodecanoate (n-C12:0) [extracellular space] -> Dodecanoate (n-C12:0) [periplasm]

8. 4-hydroxyphenylacetate transport via diffusion (extracellular to periplasm)
   4-Hydroxyphenylacetate [extracellular space] <-> 4-Hydroxyphenylacetate [periplasm]
   Genes: WP_034804935.1

9. Inosine transport via diffusion (extracellular to periplasm)
   Inosine [extracellular space] <-> Inosine [periplasm]

10. Protoheme transport irreversible out via diffusion (periplasm to extracellular)
   Protoheme [periplasm] -> Protoheme [extracellular space]

11. Tetradecanoate transport via facilitated irreversible diffusion (extracellular to periplasm)
   Tetradecanoate (n-C14:0) [extracellular space] -> Tetradecanoate (n-C14:0) [periplasm]

12. Vanillin transport via diffusion  extracellular to periplasm
   Vanillin [extracellular space] <-> Vanillin [periplasm]

Subsystem: Transport, Outer Membrane